Gut microbiome atlas model msp_0891: Glycine, serine and threonine metabolism
Organism: unclassified Ruminococcaceae (metagenomic species pangenome msp_0891)
21 reactions.
The model file names no subsystems; reactions are grouped by the subsystem or pathway that their identifiers have in BiGG, VMH, KEGG or MetaCyc, so a group may be only a fragment of its pathway.

reaction | equation | compartment | EC | gene rule | PMID
ATP:L-aspartate 4-phosphotransferase | ATP + L-Aspartate + H+ <-> ADP + 4-Phospho-L-aspartate | cytosol | 2.7.2.4 | - | -
L-Aspartate-4-semialdehyde:NADP+ oxidoreductase (phosphorylating) | NADP + Phosphate + L-Aspartate4-semialdehyde <-> NADPH + 4-Phospho-L-aspartate | cytosol | 1.2.1.11 | - | -
L-O-Phosphoserine phosphohydrolase | H2O + phosphoserine -> Phosphate + L-Serine + H+ | cytosol | 3.1.3.3 | - | -
5,10-Methylenetetrahydrofolate:glycine hydroxymethyltransferase | H2O + Glycine + 5-10-Methylenetetrahydrofolate <-> L-Serine + Tetrahydrofolate | cytosol | 2.1.2.1 | - | -
CDPdiacylglycerol:L-serine 3-O-phosphatidyltransferase | L-Serine + CDP-diacylglycerol -> CMP + H+ + ps_BS | cytosol | 2.7.8.8 | - | -
S-aminomethyldihydrolipoylprotein:(6S)-tetrahydrofolate | Tetrahydrofolate + S-Aminomethyldihydrolipoylprotein <-> NH3 + 5-10-Methylenetetrahydrofolate + Dihydrolipolprotein | cytosol | 2.1.2.10 | - | -
dihydrolipoylprotein:NAD+ oxidoreductase | NAD + Dihydrolipolprotein <-> NADH + H+ + Lipoylprotein | cytosol | 1.8.1.4 | - | -
glycine:lipoylprotein oxidoreductase (decarboxylating and | Glycine + H+ + Lipoylprotein -> CO2 + S-Aminomethyldihydrolipoylprotein | cytosol | 1.4.4.2 | - | -
L-Cystathionine Lysteine-lyase (deaminating) | H2O + Cystathionine <-> NH3 + L-Cysteine + 2-Oxobutyrate | cytosol | 4.4.1.1 | - | -
D-Glycerate:NADP+ 2-oxidoreductase | NADH + H+ + Hydroxypyruvate -> NAD + Glycerate | cytosol | 1.1.1.26, 1.1.1.29, 1.1.1.81 | - | -
D-Glycerate:NADP+ 2-oxidoreductase | NADPH + H+ + Hydroxypyruvate -> NADP + Glycerate | cytosol | 1.1.1.79, 1.1.1.81 | - | -
ATP:L-homoserine O-phosphotransferase | ATP + L-Homoserine -> ADP + O-Phospho-L-homoserine | cytosol | 2.7.1.39 | - | -
O-Phospho-L-homoserine phospho-lyase (adding water) | H2O + O-Phospho-L-homoserine -> Phosphate + H+ + L-Threonine | cytosol | 4.2.3.1, 4.2.99.2 | - | -
Aminoacetone:oxygen oxidoreductase(deaminating)(flavin-containing) | H2O + O2 + Aminoacetone -> NH3 + H2O2 + 2-Oxopropanal | cytosol | 1.4.3.4, 1.4.3.6, 1.4.3.21 | - | -
L-Allothreonine acetaldehyde-lyase | L-Allothreonine -> Glycine + Acetaldehyde | cytosol | 4.1.2.5 | - | -
Glycine:2-oxoglutarate aminotransferase | 2-Oxoglutarate + Glycine <-> L-Glutamate + Glyoxalate | cytosol | 2.6.1.4 | - | -
3-Phosphoserine:2-oxoglutarate aminotransferase | 2-Oxoglutarate + phosphoserine <-> L-Glutamate + 3-Phosphonooxypyruvate | cytosol | 2.6.1.52 | - | -
L-2,4-diaminobutyrate:2-oxoglutarate 4-aminotransferase | L-Glutamate + L-Aspartate4-semialdehyde <-> 2-Oxoglutarate + L-2,4-Diaminobutyrate | cytosol | 2.6.1.76 | - | -
L-2,4-diaminobutanoate carboxy-lyase | H+ + L-2,4-Diaminobutyrate -> CO2 + 1,3-Propanediamine | cytosol | 4.1.1.86 | - | -
3-Phospho-D-glycerate:NAD+ 2-oxidoreductase | NADH + H+ + 3-Phosphonooxypyruvate -> NAD + 3-Phosphoglycerate | cytosol | 1.1.1.95 | - | -
L-Threonine acetaldehyde-lyase | Glycine + Acetaldehyde -> L-Threonine | cytosol | 4.1.2.5 | - | -